Tetrahydrofolate biosynthesis in Roseinatronobacter monicus

Class: Cofactor biosynthesis. Proteins placed by automatic annotation (unreviewed entries).

Sub-pathway: 7,8-dihydrofolate from 2-amino-4-hydroxy-6-hydroxymethyl-7,8-dihydropteridine diphosphate and 4-aminobenzoate
Step 1 of 2: dihydropteroate synthase (EC 2.5.1.15). Genes: BD293_0862 (A0A543KB36)
  (7,8-dihydropterin-6-yl)methyl diphosphate + 4-aminobenzoate = 7,8-dihydropteroate + diphosphate [RHEA:19949]
Step 2 of 2: tetrahydrofolate synthase (EC 6.3.2.17); dihydrofolate synthase (EC 6.3.2.12). Genes: BD293_3131 (A0A543KHA8)
  (6S)-5,6,7,8-tetrahydrofolyl-(gamma-L-Glu)(n) + L-glutamate + ATP = (6S)-5,6,7,8-tetrahydrofolyl-(gamma-L-Glu)(n+1) + ADP + phosphate + H(+) [RHEA:10580]
  7,8-dihydropteroate + L-glutamate + ATP = 7,8-dihydrofolate + ADP + phosphate + H(+) [RHEA:23584]
  10-formyltetrahydrofolyl-(gamma-L-Glu)(n) + L-glutamate + ATP = 10-formyltetrahydrofolyl-(gamma-L-Glu)(n+1) + ADP + phosphate + H(+) [RHEA:51904]
  (6R)-5,10-methylenetetrahydrofolyl-(gamma-L-Glu)(n) + L-glutamate + ATP = (6R)-5,10-methylenetetrahydrofolyl-(gamma-L-Glu)(n+1) + ADP + phosphate + H(+) [RHEA:51912]

Sub-pathway: 5,6,7,8-tetrahydrofolate from 7,8-dihydrofolate
Step 1 of 1: dihydrofolate reductase (EC 1.5.1.3). Genes: BD293_2637 (A0A543KFX9)
  (6S)-5,6,7,8-tetrahydrofolate + NADP(+) = 7,8-dihydrofolate + NADPH + H(+) [RHEA:15009]

Not placed at a step:
Other members. Genes: BD293_0521 (A0A543KA63)
